Lipid metabolism > glycerolipid biosynthesis > phosphatidylserine > base-exchange pathway > base-exchange-type phosphatidylserine synthase
Brassica rapa, MapMan bin assignment (PLAZA 5.0)

Identifier: 5.2.6.1.1
Parent bin: Lipid metabolism > glycerolipid biosynthesis > phosphatidylserine > base-exchange pathway

Genes assigned to this bin (2):
- BraA06t24290Z
- BraA09t41530Z
